Cell wall organisation > cutin and suberin > cuticular lipid formation > alkane-forming pathway > CER1-CER3 alkane-forming complex > electron supply module
Zostera marina, MapMan bin assignment (PLAZA 5.0)

Identifier: 21.9.1.7.1.3
Parent bin: Cell wall organisation > cutin and suberin > cuticular lipid formation > alkane-forming pathway > CER1-CER3 alkane-forming complex
Child terms with annotated genes: Cell wall organisation > cutin and suberin > cuticular lipid formation > alkane-forming pathway > CER1-CER3 alkane-forming complex > electron supply module > NADH:cytochrome-b5 reductase (CBR) (1); Cell wall organisation > cutin and suberin > cuticular lipid formation > alkane-forming pathway > CER1-CER3 alkane-forming complex > electron supply module > electron shuttle hemoprotein (Cyt-b5) (5)

Cell wall organisation > cutin and suberin > cuticular lipid formation > alkane-forming pathway > CER1-CER3 alkane-forming complex > electron supply module > NADH:cytochrome-b5 reductase (CBR) (1):
Zosma02g24260

Cell wall organisation > cutin and suberin > cuticular lipid formation > alkane-forming pathway > CER1-CER3 alkane-forming complex > electron supply module > electron shuttle hemoprotein (Cyt-b5) (5):
Zosma02g09630 Zosma03g05150 Zosma03g26160 Zosma04g01780 Zosma05g33290
